One subsystem of AGORA2 Paeniclostridium sordellii SSCC37615, a genome-scale metabolic model of Paeniclostridium sordellii SSCC37615, version 2.01: 4 reactions and 5 genes.
Reactions are grouped by the subsystem they have in other AGORA2 strains.

1. Dimethylallyltranstransferase, EC 2.5.1.1
   Dimethylallyl diphosphate + Isopentenyl diphosphate → Geranyl diphosphate + Diphosphate  (cytoplasm)
   Genes: unknown genes and Paeniclostridium_sordellii_SSCC37615__.RAST.CDS.2460

2. Geranyltranstransferase, EC 2.5.1.10
   Geranyl diphosphate + Isopentenyl diphosphate → Farnesyl diphosphate + Diphosphate  (cytoplasm)
   Genes: unknown genes and Paeniclostridium_sordellii_SSCC37615__.RAST.CDS.2460

3. Farnesyltranstransferase, EC 2.5.1.29
   Farnesyl diphosphate + Isopentenyl diphosphate → 2-trans,6-trans,10-trans-geranylgeranyl diphosphate(3-) + Diphosphate  (cytoplasm)
   Genes: Paeniclostridium_sordellii_SSCC37615__.RAST.CDS.2686 or Paeniclostridium_sordellii_SSCC37615__.RAST.CDS.2764

4. Farnesyltranstransferase (Trans, Trans, Cis-Geranylgeranyl Diphosphate-Generating), EC 2.5.1.-
   Farnesyl diphosphate + Isopentenyl diphosphate → Diphosphate + trans,trans,cis-Geranylgeranyl diphosphate  (cytoplasm)
   Genes: Paeniclostridium_sordellii_SSCC37615__.RAST.CDS.2601 or Paeniclostridium_sordellii_SSCC37615__.RAST.CDS.2153

Genes: Paeniclostridium_sordellii_SSCC37615__.RAST.CDS.2460, Paeniclostridium_sordellii_SSCC37615__.RAST.CDS.2686, Paeniclostridium_sordellii_SSCC37615__.RAST.CDS.2764, Paeniclostridium_sordellii_SSCC37615__.RAST.CDS.2601, Paeniclostridium_sordellii_SSCC37615__.RAST.CDS.2153

Subsystem: Cholesterol metabolism